Glycerolipid metabolism in Diceros bicornis minor

Class: Lipid metabolism. Proteins placed by automatic annotation (unreviewed entries).

Member: diacylglycerol kinase (ATP) (EC 2.7.1.107); acylglycerol kinase (EC 2.7.1.94); ceramide kinase (EC 2.7.1.138). Genes: HPG69_016443 (A0A7J7EFC5)
  a 1,2-diacyl-sn-glycerol + ATP = a 1,2-diacyl-sn-glycero-3-phosphate + ADP + H(+) [RHEA:10272]
  1,2-di-(9Z-octadecenoyl)-sn-glycerol + ATP = 1,2-di-(9Z-octadecenoyl)-sn-glycero-3-phosphate + ADP + H(+) [RHEA:40327]
  a monoacylglycerol + ATP = a monoacyl-sn-glycero-3-phosphate + ADP + H(+) [RHEA:19293]
  1-hexadecanoyl-sn-glycerol + ATP = 1-hexadecanoyl-sn-glycero-3-phosphate + ADP + H(+) [RHEA:43308]
  N-(hexanoyl)sphing-4-enine + ATP = N-hexanoylsphing-4-enine 1-phosphate + ADP + H(+) [RHEA:43312]
  2-(5Z,8Z,11Z,14Z-eicosatetraenoyl)-glycerol + ATP = 2-(5Z,8Z,11Z,14Z-eicosatetraenoyl)-sn-glycero-3-phosphate + ADP + H(+) [RHEA:43316]
  a 1-acyl-sn-glycerol + ATP = a 1-acyl-sn-glycero-3-phosphate + ADP + H(+) [RHEA:33747]
  1-(5Z,8Z,11Z,14Z-eicosatetraenoyl)-sn-glycerol + ATP = 1-(5Z,8Z,11Z,14Z-eicosatetraenoyl)-sn-glycero-3-phosphate + ADP + H(+) [RHEA:43328]
  1-(9Z-octadecenoyl)-sn-glycerol + ATP = 1-(9Z-octadecenoyl)-sn-glycero-3-phosphate + ADP + H(+) [RHEA:41079]
  an N-acylsphing-4-enine + ATP = an N-acylsphing-4-enine 1-phosphate + ADP + H(+) [RHEA:17929]
  a 2-acylglycerol + ATP = a 2-acyl-sn-glycerol 3-phosphate + ADP + H(+) [RHEA:39847]
Member: diacylglycerol kinase (ATP) (EC 2.7.1.107). Genes: HPG69_007120 (A0A7J7F2F7), HPG69_015002 (A0A7J7FK83)
  a 1,2-diacyl-sn-glycerol + ATP = a 1,2-diacyl-sn-glycero-3-phosphate + ADP + H(+) [RHEA:10272]
  1,2-di-(9Z-octadecenoyl)-sn-glycerol + ATP = 1,2-di-(9Z-octadecenoyl)-sn-glycero-3-phosphate + ADP + H(+) [RHEA:40327]
  1-octadecanoyl-2-(5Z,8Z,11Z,14Z-eicosatetraenoyl)-sn-glycerol + ATP = 1-octadecanoyl-2-(5Z,8Z,11Z,14Z-eicosatetraenoyl)-sn-glycero-3-phosphate + ADP + H(+) [RHEA:40323]
  1,2-didecanoyl-sn-glycerol + ATP = 1,2-didecanoyl-sn-glycero-3-phosphate + ADP + H(+) [RHEA:43428]
Member: diacylglycerol kinase (ATP) (EC 2.7.1.107); alkylglycerol kinase (EC 2.7.1.93). Genes: HPG69_011186 (A0A7J7EYT5)
  a 1,2-diacyl-sn-glycerol + ATP = a 1,2-diacyl-sn-glycero-3-phosphate + ADP + H(+) [RHEA:10272]
  1,2-di-(9Z-octadecenoyl)-sn-glycerol + ATP = 1,2-di-(9Z-octadecenoyl)-sn-glycero-3-phosphate + ADP + H(+) [RHEA:40327]
  1-octadecanoyl-2-(5Z,8Z,11Z,14Z-eicosatetraenoyl)-sn-glycerol + ATP = 1-octadecanoyl-2-(5Z,8Z,11Z,14Z-eicosatetraenoyl)-sn-glycero-3-phosphate + ADP + H(+) [RHEA:40323]
  1,2-didecanoyl-sn-glycerol + ATP = 1,2-didecanoyl-sn-glycero-3-phosphate + ADP + H(+) [RHEA:43428]
  1-O-hexadecyl-sn-glycerol + ATP = 1-O-hexadecyl-sn-glycero-3-phosphate + ADP + H(+) [RHEA:41672]
  1-O-hexadecyl-2-acetyl-sn-glycerol + ATP = 1-O-hexadecyl-2-acetyl-sn-glycero-3-phosphate + ADP + H(+) [RHEA:41676]
  1-O-alkyl-2-acyl-sn-glycerol + ATP = 1-O-alkyl-2-acyl-sn-glycero-3-phosphate + ADP + H(+) [RHEA:44072]
  a 1-O-alkyl-sn-glycerol + ATP = a 1-O-alkyl-sn-glycero-3-phosphate + ADP + H(+) [RHEA:16937]
  1-O-hexadecyl-2-(9Z-octadecenoyl)-sn-glycerol + ATP = 1-O-hexadecyl-2-(9Z-octadecenoyl)-sn-glycero-3-phosphate + ADP + H(+) [RHEA:40407]
  1-O-hexadecyl-2-(5Z,8Z,11Z,14Z-eicosatetraenoyl)-sn-glycerol + ATP = 1-O-hexadecyl-2-(5Z,8Z,11Z,14Z-eicosatetraenoyl)-sn-glycero-3-phosphate + ADP + H(+) [RHEA:40403]
  1-hexadecanoyl-2-(9Z-octadecenoyl)-sn-glycerol + ATP = 1-hexadecanoyl-2-(9Z-octadecenoyl)-sn-glycero-3-phosphate + ADP + H(+) [RHEA:43416]
  1,2-di-(5Z,8Z,11Z,14Z)-eicosatetraenoyl-sn-glycerol + ATP = 1,2-di-(5Z,8Z,11Z,14Z)-eicosatetraenoyl-sn-glycero-3-phosphate + ADP + H(+) [RHEA:40351]
  1-hexadecanoyl-2-(5Z,8Z,11Z,14Z-eicosatetraenoyl)-sn-glycerol + ATP = 1-hexadecanoyl-2-(5Z,8Z,11Z,14Z-eicosatetraenoyl)-sn-glycero-3-phosphate + ADP + H(+) [RHEA:40335]
  1-eicosanoyl-2-(5Z,8Z,11Z,14Z)-eicosatetraenoyl-sn-glycerol + ATP = 1-eicosanoyl-2-(5Z,8Z,11Z,14Z)-eicosatetraenoyl-sn-glycero-3-phosphate + ADP + H(+) [RHEA:40331]
  1-(9Z-octadecenoyl)-2-hexadecanoyl-sn-glycerol + ATP = 1-(9Z)-octadecenoyl-2-hexadecanoyl-sn-glycero-3-phosphate + ADP + H(+) [RHEA:43420]
  1,2-ditetradecanoyl-sn-glycerol + ATP = 1,2-ditetradecanoyl-sn-glycero-3-phosphate + ADP + H(+) [RHEA:43444]
  1-octadecanoyl-2-(4Z,7Z,10Z,13Z,16Z,19Z-docosahexaenoyl)-sn-glycerol + ATP = 1-octadecanoyl-2-(4Z,7Z,10Z,13Z,16Z,19Z-docosahexaenoyl)-sn-glycero-3-phosphate + ADP + H(+) [RHEA:40359]
  1-octadecanoyl-2-(9Z-octadecenoyl)-sn-glycerol + ATP = 1-octadecanoyl-2-(9Z-octadecenoyl)-sn-glycero-3-phosphate + ADP + H(+) [RHEA:43424]
Member: diacylglycerol kinase (ATP) (EC 2.7.1.107). Genes: HPG69_003067 (A0A7J7EK39)
  a 1,2-diacyl-sn-glycerol + ATP = a 1,2-diacyl-sn-glycero-3-phosphate + ADP + H(+) [RHEA:10272]
  1,2-di-(9Z-octadecenoyl)-sn-glycerol + ATP = 1,2-di-(9Z-octadecenoyl)-sn-glycero-3-phosphate + ADP + H(+) [RHEA:40327]
  1-octadecanoyl-2-(9Z,12Z)-octadecadienoyl-sn-glycerol + ATP = 1-octadecanoyl-2-(9Z,12Z-octadecadienoyl)-sn-glycero-3-phosphate + ADP + H(+) [RHEA:40339]
  1-hexadecanoyl-2-(5Z,8Z,11Z,14Z-eicosatetraenoyl)-sn-glycerol + ATP = 1-hexadecanoyl-2-(5Z,8Z,11Z,14Z-eicosatetraenoyl)-sn-glycero-3-phosphate + ADP + H(+) [RHEA:40335]
  1,2-di-(5Z,8Z,11Z,14Z)-eicosatetraenoyl-sn-glycerol + ATP = 1,2-di-(5Z,8Z,11Z,14Z)-eicosatetraenoyl-sn-glycero-3-phosphate + ADP + H(+) [RHEA:40351]
  1-eicosanoyl-2-(5Z,8Z,11Z,14Z)-eicosatetraenoyl-sn-glycerol + ATP = 1-eicosanoyl-2-(5Z,8Z,11Z,14Z)-eicosatetraenoyl-sn-glycero-3-phosphate + ADP + H(+) [RHEA:40331]
  1,2-di-(9Z,12Z-octadecadienoyl)-sn-glycerol + ATP = 1,2-di-(9Z,12Z-octadecadienoyl)-sn-glycero-3-phosphate + ADP + H(+) [RHEA:40355]
Member: diacylglycerol kinase (ATP) (EC 2.7.1.107). Genes: HPG69_014833 (A0A7J7EDI3), HPG69_010748 (A0A7J7EUN7)
  1,2-di-(9Z-octadecenoyl)-sn-glycerol + ATP = 1,2-di-(9Z-octadecenoyl)-sn-glycero-3-phosphate + ADP + H(+) [RHEA:40327]
  a 1,2-diacyl-sn-glycerol + ATP = a 1,2-diacyl-sn-glycero-3-phosphate + ADP + H(+) [RHEA:10272]
Member: diacylglycerol O-acyltransferase (EC 2.3.1.20); retinol O-fatty-acyltransferase (EC 2.3.1.76). Genes: HPG69_016742 (A0A7J7EZ61)
  13-cis-retinol + hexadecanoyl-CoA = 13-cis-retinyl hexadecanoate + CoA [RHEA:55296]
  1,2-di-(9Z-octadecenoyl)-sn-glycerol + hexadecanoyl-CoA = 1,2-di-(9Z)-octadecenoyl-3-hexadecanoyl-sn-glycerol + CoA [RHEA:38163]
  2,3-di-(9Z)-octadecenoyl-sn-glycerol + (9Z)-octadecenoyl-CoA = 1,2,3-tri-(9Z-octadecenoyl)-glycerol + CoA [RHEA:38439]
  2-(9Z-octadecenoyl)-glycerol + hexadecanoyl-CoA = 1-hexadecanoyl-2-(9Z-octadecenoyl)-sn-glycerol + CoA [RHEA:38071]
  2-(9Z-octadecenoyl)-glycerol + (9Z)-octadecenoyl-CoA = 1,2-di-(9Z-octadecenoyl)-sn-glycerol + CoA [RHEA:37911]
  1-(9Z-octadecenoyl)-glycerol + (9Z)-octadecenoyl-CoA = 1,2-di-(9Z-octadecenoyl)-glycerol + CoA [RHEA:37915]
  1,2-di-(9Z-octadecenoyl)-sn-glycerol + (9Z)-octadecenoyl-CoA = 1,2,3-tri-(9Z-octadecenoyl)-glycerol + CoA [RHEA:38219]
  1-O-(9Z-octadecyl)-3-(9Z-octadecenoyl)-glycerol + (9Z)-octadecenoyl-CoA = 1-O-(9Z-octadecenyl)-2,3-di-(9Z-octadecenoyl)glycerol + CoA [RHEA:55344]
  an acyl-CoA + a 1,2-diacyl-sn-glycerol = a triacyl-sn-glycerol + CoA [RHEA:10868]
  1-O-(9Z-octadecenyl)-glycerol + (9Z)-octadecenoyl-CoA = 1-O-(9Z-octadecyl)-3-(9Z-octadecenoyl)-glycerol + CoA [RHEA:55340]
  all-trans-retinol + an acyl-CoA = an all-trans-retinyl ester + CoA [RHEA:11488]
  1-octadecanoyl-2-(5Z,8Z,11Z,14Z-eicosatetraenoyl)-sn-glycerol + (9Z)-octadecenoyl-CoA = 1-octadecanoyl-2-(5Z,8Z,11Z,14Z)-eicosatetraenoyl-3-(9Z)-octadecenoyl-sn-glycerol + CoA [RHEA:38307]
  all-trans-retinol + hexadecanoyl-CoA = all-trans-retinyl hexadecanoate + CoA [RHEA:38175]
  hexadecane-1,2-diol + hexadecanoyl-CoA = 2-hydroxyhexadecyl hexadecanoate + CoA [RHEA:38171]
  1,3-di-(9Z-octadecenoyl)-glycerol + (9Z)-octadecenoyl-CoA = 1,2,3-tri-(9Z-octadecenoyl)-glycerol + CoA [RHEA:38435]
  1,2-di-(9Z-octadecenoyl)-glycerol + (9Z)-octadecenoate + H(+) = 1,2,3-tri-(9Z-octadecenoyl)-glycerol + H2O [RHEA:38379]
  hexadecane-1,2-diol + 2 hexadecanoyl-CoA = 1,2-O,O-dihexadecanoyl-1,2-hexadecanediol + 2 CoA [RHEA:38211]
  hexadecan-1-ol + hexadecanoyl-CoA = hexadecyl hexadecanoate + CoA [RHEA:38167]
